Organism: Setaria viridis
Source: MapMan bin assignment (PLAZA 5.0)

Genes assigned to this bin (3):
- LOC117840470 (20 kDa chaperonin, chloroplastic)
- LOC117853062 (20 kDa chaperonin, chloroplastic)
- LOC117844704 (20 kDa chaperonin, chloroplastic)

MapMan bin: Photosynthesis > calvin cycle > ribulose-1,5-bisphosphat carboxylase/oxygenase (RuBisCo) activity > RuBisCo assembly > auxiliary co-chaperone (CPN20)
Identifier: 1.2.1.2.2
Parent bin: Photosynthesis > calvin cycle > ribulose-1,5-bisphosphat carboxylase/oxygenase (RuBisCo) activity > RuBisCo assembly
